GLDN
Organism: Homo sapiens
Evidence: text mining, prediction, high-throughput screens or automatic expansion of pathway diagrams; not curated as such by hand
Identifier: Q6ZMI3
Protein name: Gliomedin

Text-mined or predicted regulation:
Transcription factors without a cited paper, each regulates transcription of GLDN: CTCF, EGR1, ESR1, GATA3, STAT1, TFAP2C [PAZAR, DoRothEA confidence D]; FOXA1 [JASPAR, PAZAR, DoRothEA confidence C]

Intercellular roles and location: cell surface, ecm, plasma membrane, secreted, transmembrane